Exopolysaccharide biosynthesis - Skermanella cutis
KEGG pathway skt00543
Organism: Skermanella cutis (Prokaryotes > Bacteria > Alphaproteobacteria > Skermanella)
Projected from a reference pathway through KEGG orthologs, so not all of it need apply to this organism.
Class: Metabolism > Glycan biosynthesis and metabolism

Genes
- IGS68_16655: glycosyltransferase family 4 protein [K03208]
- IGS68_31710: MBOAT family protein [K19294]
- IGS68_33015: exopolysaccharide biosynthesis polyprenyl glycosylphosphotransferase [K20997]
- cysE (IGS68_09330): serine O-acetyltransferase [K00640; EC 2.3.1.30]
- cysE (IGS68_24530): serine O-acetyltransferase [K00640; EC 2.3.1.30]
- IGS68_30265: sugar transferase [K16566]
- IGS68_20615: acyltransferase [K16568]
